DTTP biosynthesis in Kroppenstedtia eburnea

Class: Pyrimidine metabolism. Proteins placed by automatic annotation (unreviewed entries).

Member: thymidylate synthase (EC 2.1.1.45). Genes: thyA (SAMN05421790_103178, A0A1N7KNB6)
  dUMP + (6R)-5,10-methylene-5,6,7,8-tetrahydrofolate = 7,8-dihydrofolate + dTMP [RHEA:12104]
